# Cell wall organisation > cutin and suberin > biosynthesis regulation

Organism: Zea mays
Source: MapMan bin assignment (MapMan store resource 537)

Cell wall organisation > cutin and suberin > biosynthesis regulation > transcription factor (SHN) (3):
EREB46, LOC103629778, LOC103638685

Cell wall organisation > cutin and suberin > biosynthesis regulation > regulatory protein (CFL) (2):
- LOC100283602 (major ampullate spidroin 2-2)
- LOC100285731 (WW domain containing protein)

Identifier: 21.9.3
Parent bin: Cell wall organisation > cutin and suberin
Child terms with annotated genes: Cell wall organisation > cutin and suberin > biosynthesis regulation > transcription factor (SHN) (3); Cell wall organisation > cutin and suberin > biosynthesis regulation > regulatory protein (CFL) (2)
